Organism: Tichowtungia aerotolerans S-5007, genome GCF_009905215.1 (Other_Bacteria); 3 of 8 orthologous groups of one pathway present.

- UbiE, Ubiquinone/menaquinone biosynthesis C-methylase UbiE/MenG (COG2226): GT409_RS00045 (WP_160625936.1, 276 aa), GT409_RS00880 (WP_160626098.1, 252 aa), GT409_RS02185 (WP_160626513.1, 198 aa), GT409_RS03850 (WP_160627110.1, 308 aa), GT409_RS03890 (WP_160627125.1, 257 aa), GT409_RS05975 (WP_160627898.1, 225 aa), GT409_RS08370 (WP_160628649.1, 300 aa), GT409_RS09035 (WP_160628776.1, 227 aa), GT409_RS09325 (WP_160628831.1, 272 aa), GT409_RS14190 (WP_160629714.1, 211 aa)
- BioB, Biotin synthase (COG0502; EC 2.8.1.6): GT409_RS10625 (WP_160629067.1, 366 aa)
  (4R,5S)-dethiobiotin + (sulfur carrier)-SH + 2 reduced [2Fe-2S]-[ferredoxin] + 2 S-adenosyl-L-methionine = (sulfur carrier)-H + biotin + 2 5'-deoxyadenosine + 2 L-methionine + 2 oxidized [2Fe-2S]-[ferredoxin]
- BirA2, Biotin-protein ligase (COG0340; EC 6.3.4.15): GT409_RS13445 (WP_160629577.1, 237 aa)
  biotin + L-lysyl-[protein] + ATP = N(6)-biotinyl-L-lysyl-[protein] + AMP + diphosphate + H(+)
Not found in this genome: CypX (COG2124), BioW (COG1424), BioF (COG0156), BioA (COG0161), BioD (COG0132)

Pathway or system: Biotin biosynthesis.
